Clusters of the STRING functional association network
Organism: Drosophila melanogaster
Each line gives the genes, then the name.

CG3191, CG3823, CG30427, CG33514, Reph, eg, CG5958, ninaD, CG10237, CG10026, ninaG, ninaB, CG11550, CG1902, CG30339, CG30491, CG33965, CG33966, CG10301, CG5973, Ziz, CG30495, CG2070, tx, CG2663, pinta, santa-maria -> Vitamin E, and Retinoid metabolic process
CG3191, CG3823, CG30427, CG33514, Reph, eg, CG5958, CG10237, CG10026, CG11550, CG1902, CG30339, CG33965, CG33966, CG10301, tx, CG2663 -> Vitamin E, and Ephrin receptor signaling pathway
CG3191, CG3823, CG33514, CG10237, CG10026, CG11550, CG1902, CG30339, CG33965, CG33966, CG10301 -> Vitamin E
CG3823, CG11550, CG1902, CG33965, CG10301 -> CRAL/TRIO domain
ninaD, ninaG, ninaB, CG30491, CG5973, Ziz, CG30495, CG2070, pinta, santa-maria -> Retinoid metabolic process, and Rhodopsin biosynthetic process
ninaD, ninaG, ninaB, pinta, santa-maria -> Rhodopsin metabolic process
CG10137, CG1358, CG43446, CG31826, Acer -> Mixed, incl. Heme export, and Peptidyl-dipeptidase activity
l(3)72Ab, CG10333, CG4849, CG3436, CG6841 -> Mixed, incl. U5 snRNA binding, and Sec63 domain
CG3770, CG3829, emp, CG2736, CG1146, Tsp66E, Sr-CIII, Sr-CIV, CG31741, CG11760, wkd, CG10345, Tsp42Ei, NimC3, pes, Tsp5D, btsz, dsd, CG6398, CG7227, CG31224, CG45049, CG2162, CG42322, Tehao -> Mixed, incl. CD36 family, and Type I hemidesmosome assembly
CG3770, CG3829, emp, CG2736, CG1146, Tsp66E, wkd, CG10345, Tsp42Ei, pes, Tsp5D, btsz, CG6398, CG7227, CG31224, CG45049, CG2162, CG42322 -> Mixed, incl. CD36 family, and Type I hemidesmosome assembly
CG3829, emp, CG2736, Tsp66E, wkd, CG10345, Tsp42Ei, pes, btsz, CG7227, CG42322 -> CD36 family, and Polarity specification of proximal/distal axis
CG3829, emp, CG2736, CG10345, Tsp42Ei, CG7227 -> CD36 family
Sr-CIII, Sr-CIV, CG31741, NimC3, Tehao -> MAM domain, meprin/A5/mu, and Toll-like receptor
CG5966, CG2790, Myo61F, CG13928, ckd, CG12017, CG2556, CG17154, CG1631, CG11523, ova, fon, CG14687, Ugt35B1, Art6, CG14362, CG31495, CG31321, CG14853, CG10560, CG10553, CG5612, hebe, sut1, kermit, CG11889, CG34134, CG34404, CG30015, CG42258, CG42329, CG31612, CG43109, alpha-Est10, CG4612, CG14505, spict, CG1504, CG15394, CG6870, CG1529, CG3091, CG13516, CG15254, CG43920, CG42566, CG14478, CG42565, CG33511, CG30269 -> Mostly uncharacterized, incl. LITAF domain containing protein, and GSK3B-interacting protein
CG5966, CG2790, CG12017, CG2556, CG17154, CG1631, CG11523, ova, fon, CG14853, hebe, CG34404, CG30015, CG42258, CG43109, alpha-Est10, spict, CG1504, CG1529, CG13516, CG42566, CG14478, CG42565, CG30269 -> Mixed, incl. LITAF domain containing protein, and GSK3B-interacting protein
CG5966, CG2790, CG12017, CG17154, CG11523, fon, CG14853, hebe, CG34404, CG30015, CG43109, alpha-Est10, spict, CG13516, CG42566, CG14478, CG42565, CG30269 -> Mixed, incl. LITAF domain containing protein, and GSK3B-interacting protein
CG5966, CG17154, CG11523, fon, hebe, CG30015, alpha-Est10, spict, CG42566, CG42565 -> Mixed, incl. LITAF domain containing protein, and GSK3B-interacting protein
CG5966, CG17154, hebe, CG30015, CG42566 -> Mixed, incl. LITAF domain containing protein, and Lipase, N-terminal
CG2556, CG1631, ova, CG42258, CG1504, CG1529 -> Mixed, incl. NLS-binding and DNA-binding and dimerisation domains of Nrf1, and BspA type Leucine rich repeat region
Myo61F, CG13928, ckd, CG14687, Ugt35B1, Art6, CG14362, CG31495, CG31321, CG10560, CG10553, CG5612, sut1, kermit, CG34134, CG42329, CG31612, CG4612, CG15394, CG6870, CG3091, CG15254, CG43920, CG33511 -> Mostly uncharacterized, incl. CHK kinase-like, and Class I myosin, motor domain
Myo61F, CG13928, CG14687, Ugt35B1, CG31321, CG10560, CG10553, CG5612, kermit, CG34134, CG4612, CG6870, CG3091, CG15254, CG43920, CG33511 -> Mostly uncharacterized, incl. Class I myosin, motor domain, and PABP, RNA recognition motif 2
CG31321, CG34134, CG15254, CG43920, CG33511 -> Mixed, incl. Heme signaling, and Astacin-like metallopeptidase domain
Prp3, U4-U6-60K, Prp31, CG17266, CG4291 -> Mixed, incl. PRP4-like superfamily, and Protein of unknown function (DUF1115)
CG13928, CG14687, CG5612, CG4612, CG6870, CG3091 -> Mixed, incl. PABP, RNA recognition motif 2, and Cytochrome b5, heme-binding site
ckd, sut1, CG42329, CG31612, CG15394 -> Mixed, incl. Regulation of nuclear cell cycle DNA replication, and Glucose transporter GLUT
CG17754, t, CG12118, a, CG15211, CG15914, CG5027, Pka-C3, fwe, Rh7, Culd, CG31954, Tsp, CG11327, CG9427, CG18598, Xport-A, CG5455, CG31038, CG8195, CG8468, CG8841, magu, CG8252, gcl, Tsp42Ej, Sws1, pgc, CG13563, Tmem18, smg, CG32638, CG42663, Exn, CG43340, Xport-B, CG9760, rgr, CG7220, CG33129, CG10338, Nost, teq, sni, Achl, SmydA-8, l(1)G0289 -> Mostly uncharacterized, incl. cAMP-dependent protein kinase complex, and Endoplasmic reticulum chaperone complex
a, CG15211, CG5027, Pka-C3, fwe, Rh7, Culd, Tsp, CG11327, CG9427, CG5455, CG31038, CG8195, CG8468, CG8841, magu, CG8252, gcl, Sws1, pgc, CG13563, Tmem18, smg, CG42663, Exn, CG43340, CG9760, rgr, CG33129, CG10338, Nost, sni, Achl -> Mostly uncharacterized, incl. cAMP-dependent protein kinase complex, and Heparin binding
CG15211, CG5027, Pka-C3, Rh7, Culd, Tsp, CG11327, CG9427, CG5455, CG31038, CG8195, CG8468, magu, CG8252, Sws1, CG13563, Tmem18, Exn, CG9760, rgr, CG10338, sni, Achl -> Mostly uncharacterized, incl. cAMP-dependent protein kinase complex, and Heparin binding
CG15211, CG5027, Culd, Tsp, CG11327, CG9427, CG5455, CG31038, CG8195, CG8468, magu, Exn, CG10338, Achl -> Mostly uncharacterized, incl. EamA domain, and SUZ-C motif
CG15211, CG9427, CG5455, CG31038, CG8468, Achl -> Mixed, incl. SUZ-C motif, and Leucine rich adaptor protein
Pka-C3, CG8252, Sws1, Tmem18, sni -> cAMP-dependent protein kinase complex, and Carbonyl reductase (NADPH) activity
a, fwe, CG8841, CG42663, CG43340, CG33129 -> Mixed, incl. High-temperature-induced dauer-formation protein, and Positive regulation of neuron apoptotic process
t, CG18598, Xport-A, Tsp42Ej, CG32638, Xport-B, CG7220, teq, SmydA-8, l(1)G0289 -> Mixed, incl. Endoplasmic reticulum chaperone complex, and Dopamine biosynthetic process
t, CG18598, CG7220, teq, SmydA-8 -> Mixed, incl. Dopamine biosynthetic process, and SRCR-like domain superfamily
CG9344, LSm1, CG10418, CG6610, LSm7, CG17768 -> U6 snRNP
CG2854, crm, CG6428, mth, CG9215, CG14186, Indy, CG13054, CG18581, ssp, Acbp2, Oatp30B, CG12253, CenG1A, stc, CG31475, Noa36, PH4alphaSG2, PH4alphaSG1, CG30151, CG13868, CG8910, CG6357, SCCRO3, Smyd4-3, CG34054, CG32269, CG30026, CG42557, mld, CG43175, CG14024, Mctp, sky, CG42340, ms(2)35Ci, Cpr78Cb, CG17778, CG10383, CG33307, CG11378, CG30172, CG3604, CG7763, CG46385 -> Mostly uncharacterized, incl. Lipid-binding, and Prolyl 4-hydroxylase alpha subunit, Fe(2+) 2OG dioxygenase domain
CG2854, CG6428, CG9215, CG14186, CG13054, CG18581, ssp, Oatp30B, CG12253, CenG1A, CG31475, Noa36, PH4alphaSG2, PH4alphaSG1, CG13868, CG8910, CG6357, SCCRO3, CG32269, CG42557, CG43175, CG14024, Mctp, sky, CG42340, Cpr78Cb, CG17778, CG10383, CG33307, CG11378, CG30172, CG3604, CG46385 -> Mostly uncharacterized, incl. Prolyl 4-hydroxylase alpha subunit, Fe(2+) 2OG dioxygenase domain, and Regulation of neurotransmitter secretion
CG2854, CG6428, CG14186, CG13054, Oatp30B, CG12253, CG31475, CG13868, CG8910, CG6357, SCCRO3, CG42557, CG43175, CG14024, Mctp, CG42340, CG17778, CG10383, CG33307, CG11378, CG3604 -> Mostly uncharacterized, incl. L-asparaginase, N-terminal, and Domain of unknown function DUF4460
CG2854, CG6428, Oatp30B, CG12253, CG6357, CG42557, CG43175, CG42340, CG33307, CG11378, CG3604 -> Mostly uncharacterized, incl. L-asparaginase, N-terminal, and Domain of unknown function DUF4460
CG12253, CG6357, CG42557, CG43175, CG3604 -> Mixed, incl. Harbinger transposase-derived nuclease domain, and Cathepsin propeptide inhibitor domain (I29)
